Organism: Pelosinus propionicus DSM 13327. Proteins placed by automatic annotation (unreviewed entries).

Other members. Genes: SAMN04490355_100156 (A0A1I4GN84), SAMN04490355_100191 (A0A1I4GP30), SAMN04490355_1010100 (A0A1I4J2G3), SAMN04490355_1010102 (A0A1I4J2J3), SAMN04490355_103722 (A0A1I4MSI5)

Pathway: Fe-Mo cofactor biosynthesis (cofactor biosynthesis) in Pelosinus propionicus DSM 13327.
